Organism: Marinobacter lipolyticus SM19. Proteins placed by automatic annotation (unreviewed entries).

Sub-pathway: 5-aminolevulinate from L-glutamyl-tRNA(Glu)
Step 1 of 2: glutamyl-tRNA reductase (EC 1.2.1.70). Genes: hemA (MARLIPOL_13819, R8AYV0)
  (S)-4-amino-5-oxopentanoate + tRNA(Glu) + NADP(+) = L-glutamyl-tRNA(Glu) + NADPH + H(+) [RHEA:12344]
Step 2 of 2: glutamate-1-semialdehyde 2,1-aminomutase (EC 5.4.3.8). Genes: hemL (MARLIPOL_15677, R8AXQ2)
  (S)-4-amino-5-oxopentanoate = 5-aminolevulinate [RHEA:14265]

Sub-pathway: coproporphyrinogen-III from 5-aminolevulinate
Step 1 of 4: porphobilinogen synthase (EC 4.2.1.24). Genes: MARLIPOL_05590 (R8B4F7)
  2 5-aminolevulinate = porphobilinogen + 2 H2O + H(+) [RHEA:24064]
Step 2 of 4: hydroxymethylbilane synthase (EC 2.5.1.61). Genes: hemC (MARLIPOL_15142, R8AXV0)
  4 porphobilinogen + H2O = hydroxymethylbilane + 4 NH4(+) [RHEA:13185]
Step 3 of 4: uroporphyrinogen-III synthase (EC 4.2.1.75). Genes: MARLIPOL_15137 (R8AXS7)
  hydroxymethylbilane = uroporphyrinogen III + H2O [RHEA:18965]
Step 4 of 4: uroporphyrinogen decarboxylase (EC 4.1.1.37). Genes: hemE (MARLIPOL_17448, R8AWP0)
  uroporphyrinogen III + 4 H(+) = coproporphyrinogen III + 4 CO2 [RHEA:19865]

Sub-pathway: protoporphyrinogen-IX from coproporphyrinogen-III (AdoMet route)
Step 1 of 1: coproporphyrinogen dehydrogenase (EC 1.3.98.3). Genes: MARLIPOL_03660 (R8B3C8)
  coproporphyrinogen III + 2 S-adenosyl-L-methionine = protoporphyrinogen IX + 2 5'-deoxyadenosine + 2 L-methionine + 2 CO2 [RHEA:15425]

Sub-pathway: protoporphyrinogen-IX from coproporphyrinogen-III (O2 route)
Step 1 of 1: coproporphyrinogen oxidase (EC 1.3.3.3). Genes: hemF (MARLIPOL_10626, R8B0D5)
  coproporphyrinogen III + O2 + 2 H(+) = protoporphyrinogen IX + 2 CO2 + 2 H2O [RHEA:18257]

Sub-pathway: protoporphyrin-IX from protoporphyrinogen-IX
Step 1 of 1. Genes: MARLIPOL_15692 (R8AXP6)
  protoporphyrinogen IX + 3 A = protoporphyrin IX + 3 AH2 [RHEA:62000]

Pathway: protoporphyrin-IX biosynthesis (porphyrin-containing compound metabolism) in Marinobacter lipolyticus SM19.
